Pyruvate oxidation in Mycolicibacillus koreensis JCM 19956

Genome GCF_010731835.1 (Actinomycetota); 7 of 10 orthologous groups present.

- AcoB, Pyruvate/2-oxoglutarate/acetoin dehydrogenase complex, dehydrogenase (E1) component, beta subunit (COG0022; EC 1.2.4.1): G6N11_RS01380 (WP_085304364.1, 341 aa), G6N11_RS11060 (WP_069391241.1, 330 aa)
- AceF, Pyruvate/2-oxoglutarate dehydrogenase complex, dihydrolipoamide acyltransferase (E2) component (COG0508; EC 2.3.1.12): G6N11_RS00500 (WP_085305561.1, 1250 aa), G6N11_RS01385 (WP_085304366.1, 400 aa), G6N11_RS02555 (WP_085302043.1, 595 aa), G6N11_RS11020 (WP_085304901.1, 77 aa)
- PorA, Pyruvate:ferredoxin oxidoreductase or related 2-oxoacid:ferredoxin oxidoreductase, alpha subunit (COG0674; EC 1.2.7.1): G6N11_RS01560 (WP_069393448.1, 659 aa)
- PorB, Pyruvate:ferredoxin oxidoreductase or related 2-oxoacid:ferredoxin oxidoreductase, beta subunit (COG1013; EC 1.2.7.1): G6N11_RS01565 (WP_069393422.1, 355 aa)
- PorG, Pyruvate:ferredoxin oxidoreductase or related 2-oxoacid:ferredoxin oxidoreductase, gamma subunit (COG1014; EC 1.2.7.1): G6N11_RS01560 (WP_069393448.1, 659 aa)
- AcoA, TPP-dependent pyruvate or acetoin dehydrogenase subunit alpha (COG1071; EC 1.2.4.1): G6N11_RS01375 (WP_069393567.1, 365 aa), G6N11_RS11065 (WP_234806790.1, 330 aa)
- AceE, Pyruvate dehydrogenase complex, dehydrogenase (E1) component (COG2609; EC 1.2.4.1): G6N11_RS02370 (WP_069391487.1, 929 aa)
Not found in this genome: PorD (COG1144), PflD (COG1882), PDC1 (COG3961)
